Organism: Rattus norvegicus (translated from human by orthology)

Regulation collected from pathway and interaction resources:
Selplg activates [this gene product] [CellChatDB, CellPhoneDB, CellTalkDB, DIP, Fantom5, Guide2Pharma, HINT, HPMR, HPRD, ICELLNET, InnateDB, IntAct, KEGG, Lit-BM-17, Ramilowski2015, SIGNOR, SPIKE, STRING, Wang, connectomeDB2020, iTALK, scConnect; PMID 19118202, 9829984, 12393589, 10713099, 9128259, 9129046, 11081633, 26627825, 17064811, 23994464, 17145710]
A6HG72 acts on [this gene product] [Cellinker, HPRD, InnateDB; PMID 19286885, 10499919]
Cd34 acts on [this gene product] [Baccin2019, CellChatDB, CellPhoneDB, CellTalkDB, Fantom5, ICELLNET, STRING, connectomeDB2020, iTALK; PMID 29296932, 18606703]
A6JRV1 acts on [this gene product] [Cellinker; PMID 19286885]
Gp1bb (Platelet glycoprotein Ib beta chain) acts on [this gene product] [Cellinker; PMID 19286885]
Gp9 acts on [this gene product] [Cellinker; PMID 19286885]
Podxl2 acts on [this gene product] [CellPhoneDB, ICELLNET; PMID 18606703]
Serping1 (Plasma protease C1 inhibitor) acts on [this gene product] [CellTalkDB, Cellinker, Fantom5, HPRD, ICELLNET, InnateDB, Ramilowski2015, connectomeDB2020, iTALK; PMID 14568956]
Vcan acts on [this gene product] [CellTalkDB, Cellinker, Fantom5, HPRD, ICELLNET, InnateDB, Ramilowski2015, STRING, connectomeDB2020, iTALK; PMID 10950950]
Vwf acts on [this gene product] [CellTalkDB, Fantom5, STRING, iTALK; PMID 16418330]
Signalling regulators without a cited paper, each inhibits [this gene product]: Il4 [Wang]
Signalling regulators without a cited paper, each activates [this gene product]: Nfkb1 [KEGG]
Nfkb1 induces transcription of [this gene product] [ExTRI, KEGG; PMID 7559449, 9488441]
Egr1 induces transcription of [this gene product] [ExTRI, NTNU.Curated, PAZAR, DoRothEA confidence D; PMID 16585567]
Foxf1 induces transcription of [this gene product] [ExTRI, NTNU.Curated; PMID 9486531]
Foxp3 regulates transcription of [this gene product] [HTRIdb; PMID 20554955]
Nfkb2 induces transcription of [this gene product] [ExTRI, RegNetwork, TRED, TRRUST, DoRothEA confidence A; PMID 7559449]
Rel induces transcription of [this gene product] [ExTRI, NTNU.Curated; PMID 7559449]
Binding partners, no direction known: Numb [ELM, LMPID; PMID 19138666]; [this gene product] [HINT, HPRD; PMID 11081633]; Snx17 [BioGRID, HINT, HPRD, InnateDB, Lit-BM-17; PMID 11237770, 23382219]

Target: Selp
Identifier: F1LNV1